EMBL GEMs Leptospira kirschneri serovar Cynopteri str 3522 CT: Cell Envelope Biosynthesis
Organism: Leptospira kirschneri serovar Cynopteri str 3522 CT
87 reactions and 34 genes.
The model file names no subsystems; reactions are grouped by the subsystem or pathway that their identifiers have in BiGG, VMH, KEGG or MetaCyc, so a group may be only a fragment of its pathway.

- Acetoacetyl-ACP + H+ + Nicotinamide adenine dinucleotide phosphate - reduced ⇌ (3R)-3-Hydroxyacyl-[acyl-carrier protein] + Nicotinamide adenine dinucleotide phosphate in the cytosol. 3-oxoacyl-[acyl-carrier-protein] reductase (n-C4:0) (EC 1.1.1.100), encoded by WP_004753174.1 or WP_004755953.1 or WP_004756466.1 or WP_004763602.1.
- (3R)-3-Hydroxyacyl-[acyl-carrier protein] → But-2-enoyl-[acyl-carrier protein] + H2O in the cytosol. 3-hydroxyacyl-[acyl-carrier-protein] dehydratase (n-C4:0) (EC 4.2.1.58), no gene assigned.
- But-2-enoyl-[acyl-carrier protein] + H+ + Nicotinamide adenine dinucleotide phosphate - reduced → Butyryl-ACP (n-C4:0ACP) + Nicotinamide adenine dinucleotide phosphate in the cytosol. Enoyl-[acyl-carrier-protein] reductase (NADPH) (n-C4:0) (EC 2.3.1.86), no gene assigned.
- Butyryl-ACP (n-C4:0ACP) + H+ + Malonyl-[acyl-carrier protein] → 3-Oxohexanoyl-[acyl-carrier protein] + Acyl carrier protein + CO2 in the cytosol. 3-oxoacyl-[acyl-carrier-protein] synthase (n-C6:0) (EC 2.3.1.86), encoded by WP_004763008.1.
- 3-Oxohexanoyl-[acyl-carrier protein] + H+ + Nicotinamide adenine dinucleotide phosphate - reduced ⇌ (R)-3-Hydroxyhexanoyl-[acyl-carrier protein] + Nicotinamide adenine dinucleotide phosphate in the cytosol. 3-oxoacyl-[acyl-carrier-protein] reductase (n-C6:0) (EC 2.3.1.86), encoded by WP_004753174.1 or WP_004755953.1 or WP_004756466.1 or WP_004763602.1.
- (R)-3-Hydroxyhexanoyl-[acyl-carrier protein] → H2O + Trans-Hex-2-enoyl-[acyl-carrier protein] in the cytosol. 3-hydroxyacyl-[acyl-carrier-protein] dehydratase (n-C6:0) (EC 4.2.1.59), no gene assigned.
- H+ + Nicotinamide adenine dinucleotide phosphate - reduced + Trans-Hex-2-enoyl-[acyl-carrier protein] → Hexanoyl-ACP (n-C6:0ACP) + Nicotinamide adenine dinucleotide phosphate in the cytosol. Enoyl-[acyl-carrier-protein] reductase (NADPH) (n-C6:0) (EC 2.3.1.86), no gene assigned.
- H+ + Hexanoyl-ACP (n-C6:0ACP) + Malonyl-[acyl-carrier protein] → 3-Oxooctanoyl-[acyl-carrier protein] + Acyl carrier protein + CO2 in the cytosol. 3-oxoacyl-[acyl-carrier-protein] synthase (n-C8:0) (EC 2.3.1.86), encoded by WP_004763008.1.
- 3-Oxooctanoyl-[acyl-carrier protein] + H+ + Nicotinamide adenine dinucleotide phosphate - reduced ⇌ (R)-3-Hydroxyoctanoyl-[acyl-carrier protein] + Nicotinamide adenine dinucleotide phosphate in the cytosol. 3-oxoacyl-[acyl-carrier-protein] reductase (n-C8:0) (EC 2.3.1.86), encoded by WP_004753174.1 or WP_004755953.1 or WP_004756466.1 or WP_004763602.1.
- (R)-3-Hydroxyoctanoyl-[acyl-carrier protein] → H2O + Trans-Oct-2-enoyl-[acyl-carrier protein] in the cytosol. 3-hydroxyacyl-[acyl-carrier-protein] dehydratase (n-C8:0) (EC 4.2.1.59), no gene assigned.
- H+ + Nicotinamide adenine dinucleotide - reduced + Trans-Oct-2-enoyl-[acyl-carrier protein] → Nicotinamide adenine dinucleotide + Octanoyl-ACP (n-C8:0ACP) in the cytosol. Enoyl-[acyl-carrier-protein] reductase (NADH) (n-C8:0) (EC 2.3.1.-), no gene assigned.
- H+ + Malonyl-[acyl-carrier protein] + Octanoyl-ACP (n-C8:0ACP) → 3-Oxodecanoyl-[acyl-carrier protein] + Acyl carrier protein + CO2 in the cytosol. 3-oxoacyl-[acyl-carrier-protein] synthase (n-C10:0) (EC 2.3.1.86), encoded by WP_004763008.1.
- 3-Oxodecanoyl-[acyl-carrier protein] + H+ + Nicotinamide adenine dinucleotide phosphate - reduced ⇌ (R)-3-Hydroxydecanoyl-[acyl-carrier protein] + Nicotinamide adenine dinucleotide phosphate in the cytosol. 3-oxoacyl-[acyl-carrier-protein] reductase (n-C10:0) (EC 2.3.1.86), encoded by WP_004753174.1 or WP_004755953.1 or WP_004756466.1 or WP_004763602.1.
- (R)-3-Hydroxydecanoyl-[acyl-carrier protein] → H2O + Trans-Dec-2-enoyl-[acyl-carrier protein] in the cytosol. 3-hydroxyacyl-[acyl-carrier-protein] dehydratase (n-C10:0) (EC 4.2.1.59), no gene assigned.
- H+ + Nicotinamide adenine dinucleotide phosphate - reduced + Trans-Dec-2-enoyl-[acyl-carrier protein] → Decanoyl-ACP (n-C10:0ACP) + Nicotinamide adenine dinucleotide phosphate in the cytosol. Enoyl-[acyl-carrier-protein] reductase (NADPH) (n-C10:0) (EC 2.3.1.86), no gene assigned.
- Decanoyl-ACP (n-C10:0ACP) + H+ + Malonyl-[acyl-carrier protein] → 3-Oxododecanoyl-[acyl-carrier protein] + Acyl carrier protein + CO2 in the cytosol. 3-oxoacyl-[acyl-carrier-protein] synthase (n-C12:0) (EC 2.3.1.86), encoded by WP_004763008.1.
- 3-Oxododecanoyl-[acyl-carrier protein] + H+ + Nicotinamide adenine dinucleotide phosphate - reduced ⇌ (R)-3-Hydroxydodecanoyl-[acyl-carrier protein] + Nicotinamide adenine dinucleotide phosphate in the cytosol. 3-oxoacyl-[acyl-carrier-protein] reductase (n-C12:0) (EC 2.3.1.86), encoded by WP_004753174.1 or WP_004755953.1 or WP_004756466.1 or WP_004763602.1.
- (R)-3-Hydroxydodecanoyl-[acyl-carrier protein] → H2O + Trans-Dodec-2-enoyl-[acyl-carrier protein] in the cytosol. 3-hydroxyacyl-[acyl-carrier-protein] dehydratase (n-C12:0) (EC 4.2.1.59), no gene assigned.
- H+ + Nicotinamide adenine dinucleotide - reduced + Trans-Dodec-2-enoyl-[acyl-carrier protein] → Dodecanoyl-ACP (n-C12:0ACP) + Nicotinamide adenine dinucleotide in the cytosol. Enoyl-[acyl-carrier-protein] reductase (NADH) (n-C12:0) (EC 2.3.1.-), no gene assigned.
- Dodecanoyl-ACP (n-C12:0ACP) + H+ + Malonyl-[acyl-carrier protein] → 3-Oxotetradecanoyl-[acyl-carrier protein] + Acyl carrier protein + CO2 in the cytosol. 3-oxoacyl-[acyl-carrier-protein] synthase (n-C14:0) (EC 2.3.1.86), encoded by WP_004763008.1.
- 3-Oxotetradecanoyl-[acyl-carrier protein] + H+ + Nicotinamide adenine dinucleotide phosphate - reduced ⇌ (R)-3-Hydroxytetradecanoyl-[acyl-carrier protein] + Nicotinamide adenine dinucleotide phosphate in the cytosol. 3-oxoacyl-[acyl-carrier-protein] reductase (n-C14:0) (EC 2.3.1.86), encoded by WP_004753174.1 or WP_004755953.1 or WP_004756466.1 or WP_004763602.1.
- Acyl carrier protein + ATP + Tetradecanoate (n-C14:0) → AMP + Myristoyl-ACP (n-C14:0ACP) + Diphosphate in the cytosol. Acyl-[acyl-carrier-protein] synthetase (n-C14:0) (EC 6.2.1.20), no gene assigned.
- H+ + Malonyl-[acyl-carrier protein] + Myristoyl-ACP (n-C14:0ACP) → 3-Oxohexadecanoyl-[acyl-carrier protein] + Acyl carrier protein + CO2 in the cytosol. 3-oxoacyl-[acyl-carrier-protein] synthase (n-C16:0) (EC 2.3.1.86), encoded by WP_004763008.1.
- 3-Oxohexadecanoyl-[acyl-carrier protein] + H+ + Nicotinamide adenine dinucleotide phosphate - reduced ⇌ R-3-hydroxypalmitoyl-[acyl-carrier protein] + Nicotinamide adenine dinucleotide phosphate in the cytosol. 3-oxoacyl-[acyl-carrier-protein] reductase (n-C16:0) (EC 2.3.1.86), encoded by WP_004753174.1 or WP_004755953.1 or WP_004756466.1 or WP_004763602.1.
- R-3-hydroxypalmitoyl-[acyl-carrier protein] → H2O + Trans-Hexadec-2-enoyl-[acyl-carrier protein] in the cytosol. 3-hydroxyacyl-[acyl-carrier-protein] dehydratase (n-C16:0) (EC 4.2.1.59), no gene assigned.
- H+ + Nicotinamide adenine dinucleotide phosphate - reduced + Trans-Hexadec-2-enoyl-[acyl-carrier protein] → Nicotinamide adenine dinucleotide phosphate + Palmitoyl-ACP (n-C16:0ACP) in the cytosol. Enoyl-[acyl-carrier-protein] reductase (NADPH) (n-C16:0) (EC 1.3.1.10), no gene assigned.
- H+ + Malonyl-[acyl-carrier protein] + Palmitoyl-ACP (n-C16:0ACP) → 3-Oxooctadecanoyl-[acyl-carrier protein] + Acyl carrier protein + CO2 in the cytosol. 3-oxoacyl-[acyl-carrier-protein] synthase (n-C18:0) (EC 2.3.1.41), encoded by WP_004763008.1.
- 3-Oxooctadecanoyl-[acyl-carrier protein] + H+ + Nicotinamide adenine dinucleotide phosphate - reduced ⇌ (R)-3-Hydroxyoctadecanoyl-[acyl-carrier protein] + Nicotinamide adenine dinucleotide phosphate in the cytosol. 3-oxoacyl-[acyl-carrier-protein] reductase (n-C18:0) (EC 1.1.1.100), encoded by WP_004753174.1 or WP_004755953.1 or WP_004756466.1 or WP_004763602.1.
- (R)-3-Hydroxyoctadecanoyl-[acyl-carrier protein] → H2O + Trans-octadec-2-enoyl-[acyl-carrier protein] in the cytosol. 3-hydroxyacyl-[acyl-carrier-protein] dehydratase (n-C18:0) (EC 4.2.1.61), no gene assigned.
- H+ + Nicotinamide adenine dinucleotide phosphate - reduced + Trans-octadec-2-enoyl-[acyl-carrier protein] → Nicotinamide adenine dinucleotide phosphate + Octadecanoyl-ACP (n-C18:0ACP) in the cytosol. Enoyl-[acyl-carrier-protein] reductase (NADPH) (n-C18:0) (EC 1.3.1.10), no gene assigned.
- Acyl carrier protein + ATP + Hexadecanoate (n-C16:0) → AMP + Palmitoyl-ACP (n-C16:0ACP) + Diphosphate in the cytosol. Acyl-[acyl-carrier-protein] synthetase  (n-C16:0) (EC 6.2.1.20), no gene assigned.
- Acyl carrier protein + ATP + Octadecenoate (n-C18:1) → AMP + Cis-octadec-11-enoyl-[acyl-carrier protein] (n-C18:1) + Diphosphate in the cytosol. Acyl-[acyl-carrier-protein] synthetase  (n-C18:1), no gene assigned.
- Acyl carrier protein + ATP + Octadecanoate (n-C18:0) → AMP + Octadecanoyl-ACP (n-C18:0ACP) + Diphosphate in the cytosol. Acyl-[acyl-carrier-protein] synthetase  (n-C18:0) (EC 6.2.1.20), no gene assigned.
- Acyl carrier protein + ATP + Dodecanoate (n-C12:0) → AMP + Dodecanoyl-ACP (n-C12:0ACP) + Diphosphate in the cytosol. Acyl-[acyl-carrier-protein] synthetase  (n-C12:0) (EC 6.2.1.), no gene assigned.
- Acyl carrier protein + ATP + Octanoate (n-C8:0) → AMP + Octanoyl-ACP (n-C8:0ACP) + Diphosphate in the cytosol. Acyl-[acyl-carrier-protein] synthetase  (n-C8:0) (EC 6.2.1.), no gene assigned.
- Trans-Dec-2-enoyl-[acyl-carrier protein] ⇌ Cis-dec-3-enoyl-[acyl-carrier protein] (n-C10:1) in the cytosol. Trans-2-decenoyl-ACP isomerase, no gene assigned.
- Cis-dec-3-enoyl-[acyl-carrier protein] (n-C10:1) + H+ + Malonyl-[acyl-carrier protein] → 3-oxo-cis-dodec-5-enoyl-[acyl-carrier protein] + Acyl carrier protein + CO2 in the cytosol. 3-oxoacyl-[acyl-carrier-protein] synthase (n-C12:1) (EC 2.3.1.41), encoded by WP_004763008.1.
- 3-oxo-cis-dodec-5-enoyl-[acyl-carrier protein] + H+ + Nicotinamide adenine dinucleotide phosphate - reduced → (R)-3-hydroxy-cis-dodec-5-enoyl-[acyl-carrier protein] + Nicotinamide adenine dinucleotide phosphate in the cytosol. 3-oxoacyl-[acyl-carrier-protein] reductase (n-C12:1) (EC 1.1.1.100), encoded by WP_004753174.1 or WP_004755953.1 or WP_004756466.1 or WP_004763602.1.
- (R)-3-hydroxy-cis-dodec-5-enoyl-[acyl-carrier protein] → H2O + Trans-3-cis-5-dodecenoyl-[acyl-carrier protein] in the cytosol. 3-hydroxyacyl-[acyl-carrier-protein] dehydratase (n-C12:1) (EC 4.2.1.61), no gene assigned.
- H+ + Nicotinamide adenine dinucleotide phosphate - reduced + Trans-3-cis-5-dodecenoyl-[acyl-carrier protein] → Cis-dodec-5-enoyl-[acyl-carrier protein] (n-C12:1) + Nicotinamide adenine dinucleotide phosphate in the cytosol. Enoyl-[acyl-carrier-protein] reductase (NADPH) (n-C12:1) (EC 1.3.1.10), no gene assigned.
- Cis-dodec-5-enoyl-[acyl-carrier protein] (n-C12:1) + H+ + Malonyl-[acyl-carrier protein] → 3-oxo-cis-myristol-7-eoyl-[acyl-carrier protein] + Acyl carrier protein + CO2 in the cytosol. 3-oxoacyl-[acyl-carrier-protein] synthase (n-C14:1) (EC 2.3.1.41), encoded by WP_004763008.1.
- 3-oxo-cis-myristol-7-eoyl-[acyl-carrier protein] + H+ + Nicotinamide adenine dinucleotide phosphate - reduced → (R)-3-hydroxy-cis-myristol-7-eoyl-[acyl-carrier protein] + Nicotinamide adenine dinucleotide phosphate in the cytosol. 3-oxoacyl-[acyl-carrier-protein] reductase (n-C14:1) (EC 1.1.1.100), encoded by WP_004753174.1 or WP_004755953.1 or WP_004756466.1 or WP_004763602.1.
- (R)-3-hydroxy-cis-myristol-7-eoyl-[acyl-carrier protein] → H2O + Trans-3-cis-7-myristoleoyl-[acyl-carrier protein] in the cytosol. 3-hydroxyacyl-[acyl-carrier-protein] dehydratase (n-C14:1) (EC 4.2.1.61), no gene assigned.
- H+ + Nicotinamide adenine dinucleotide phosphate - reduced + Trans-3-cis-7-myristoleoyl-[acyl-carrier protein] → Nicotinamide adenine dinucleotide phosphate + Cis-tetradec-7-enoyl-[acyl-carrier protein] (n-C14:1) in the cytosol. Enoyl-[acyl-carrier-protein] reductase (NADPH) (n-C14:1) (EC 1.3.1.10), no gene assigned.
- H+ + Malonyl-[acyl-carrier protein] + Cis-tetradec-7-enoyl-[acyl-carrier protein] (n-C14:1) → 3-oxo-cis-palm-9-eoyl-[acyl-carrier protein] + Acyl carrier protein + CO2 in the cytosol. 3-oxoacyl-[acyl-carrier-protein] synthase (n-C16:1) (EC 2.3.1.41), encoded by WP_004763008.1.
- 3-oxo-cis-palm-9-eoyl-[acyl-carrier protein] + H+ + Nicotinamide adenine dinucleotide phosphate - reduced → (R)-3-hydroxy-cis-palm-9-eoyl-[acyl-carrier protein] + Nicotinamide adenine dinucleotide phosphate in the cytosol. 3-oxoacyl-[acyl-carrier-protein] reductase (n-C16:1) (EC 1.1.1.100), encoded by WP_004753174.1 or WP_004755953.1 or WP_004756466.1 or WP_004763602.1.
- (R)-3-hydroxy-cis-palm-9-eoyl-[acyl-carrier protein] → H2O + Trans-3-cis-9-palmitoleoyl-[acyl-carrier protein] in the cytosol. 3-hydroxyacyl-[acyl-carrier-protein] dehydratase (n-C16:1) (EC 4.2.1.61), no gene assigned.
- H+ + Nicotinamide adenine dinucleotide phosphate - reduced + Trans-3-cis-9-palmitoleoyl-[acyl-carrier protein] → Cis-hexadec-9-enoyl-[acyl-carrier protein] (n-C16:1) + Nicotinamide adenine dinucleotide phosphate in the cytosol. Enoyl-[acyl-carrier-protein] reductase (NADPH) (n-C16:1) (EC 1.3.1.10), no gene assigned.
- H+ + Cis-hexadec-9-enoyl-[acyl-carrier protein] (n-C16:1) + Malonyl-[acyl-carrier protein] → 3-oxo-cis-vacc-11-enoyl-[acyl-carrier protein] + Acyl carrier protein + CO2 in the cytosol. 3-oxoacyl-[acyl-carrier-protein] synthase (n-C18:1) (EC 2.3.1.179), encoded by WP_004763008.1.
- 3-oxo-cis-vacc-11-enoyl-[acyl-carrier protein] + H+ + Nicotinamide adenine dinucleotide phosphate - reduced → (R)-3-hydroxy-cis-vacc-11-enoyl-[acyl-carrier protein] + Nicotinamide adenine dinucleotide phosphate in the cytosol. 3-oxoacyl-[acyl-carrier-protein] reductase (n-C18:1) (EC 1.1.1.100), encoded by WP_004753174.1 or WP_004755953.1 or WP_004756466.1 or WP_004763602.1.
- (R)-3-hydroxy-cis-vacc-11-enoyl-[acyl-carrier protein] → H2O + Trans-3-cis-11-vacceoyl-[acyl-carrier protein] in the cytosol. 3-hydroxyacyl-[acyl-carrier-protein] dehydratase (n-C18:1) (EC 4.2.1.61), no gene assigned.
- H+ + Nicotinamide adenine dinucleotide phosphate - reduced + Trans-3-cis-11-vacceoyl-[acyl-carrier protein] → Nicotinamide adenine dinucleotide phosphate + Cis-octadec-11-enoyl-[acyl-carrier protein] (n-C18:1) in the cytosol. Enoyl-[acyl-carrier-protein] reductase (NADPH) (n-C18:1) (EC 1.3.1.10), no gene assigned.
- 2 D-Alanine + ATP ⇌ ADP + D-Alanyl-D-alanine + H+ + Phosphate in the cytosol. D-alanine-D-alanine ligase (reversible) (EC 6.3.2.4), encoded by WP_004751983.1 or WP_016560804.1.
- D-Alanyl-D-alanine + ATP + UDP-N-acetylmuramoyl-L-alanyl-D-gamma-glutamyl-meso-2,6-diaminopimelate → ADP + H+ + Phosphate + UDP-N-acetylmuramoyl-L-alanyl-D-glutamyl-meso-2,6-diaminopimeloyl-D-alanyl-D-alanine in the cytosol. UDP-N-acetylmuramoyl-L-alanyl-D-glutamyl-meso-2,6-diaminopimeloyl-D-alanyl-D-alanine synthetase (EC 6.3.2.10), encoded by WP_004761684.1.
- Undecaprenyl phosphate + UDP-N-acetylmuramoyl-L-alanyl-D-glutamyl-meso-2,6-diaminopimeloyl-D-alanyl-D-alanine → Undecaprenyl-diphospho-N-acetylmuramoyl-L-alanyl-D-glutamyl-meso-2,6-diaminopimeloyl-D-alanyl-D-alanine + UMP in the cytosol. Phospho-N-acetylmuramoyl-pentapeptide-transferase (meso-2,6-diaminopimelate) (EC 2.7.8.13), encoded by WP_004752710.1.
- UDP-N-acetyl-D-glucosamine + Undecaprenyl-diphospho-N-acetylmuramoyl-L-alanyl-D-glutamyl-meso-2,6-diaminopimeloyl-D-alanyl-D-alanine → H+ + Undecaprenyl-diphospho-N-acetylmuramoyl-(N-acetylglucosamine)-L-ala-D-glu-meso-2,6-diaminopimeloyl-D-ala-D-ala + UDP in the cytosol. UDP-N-acetylglucosamine-N-acetylmuramyl-(pentapeptide)pyrophosphoryl-undecaprenol N-acetylglucosamine transferase (EC 2.4.1.227), encoded by WP_004751765.1.
- H2O + Octanoyl-CoA (n-C8:0CoA) → Coenzyme A + H+ + Octanoate (n-C8:0) in the cytosol. Fatty-acid-CoA thioesterase (octanoate), no gene assigned.
- ATP [cytosol] + Coenzyme A [cytosol] + H+ [periplasm] + Tetradecenoate (n-C14:1) [periplasm] → AMP [cytosol] + H+ [cytosol] + Diphosphate [cytosol] + Tetradecenoyl-CoA (n-C14:1CoA) [cytosol]. Fatty-acid-CoA ligase (tetradecenoate transport via vectoral Co-A coupling), no gene assigned.
- ATP [cytosol] + Coenzyme A [cytosol] + H+ [periplasm] + Hexadecenoate (n-C16:1) [periplasm] → AMP [cytosol] + H+ [cytosol] + Hexadecenoyl-CoA (n-C16:1CoA) [cytosol] + Diphosphate [cytosol]. Fatty-acid-CoA ligase (hexadecenoate transport via vectoral Co-A coupling), no gene assigned.
- ATP [cytosol] + Coenzyme A [cytosol] + H+ [periplasm] + Octadecenoate (n-C18:1) [periplasm] → AMP [cytosol] + H+ [cytosol] + Octadecenoyl-CoA (n-C18:1CoA) [cytosol] + Diphosphate [cytosol]. Fatty-acid-CoA ligase (octadecenoate transport via vectoral Co-A coupling), no gene assigned.
- Acetyl-CoA + D-Glucosamine 1-phosphate → N-Acetyl-D-glucosamine 1-phosphate + Coenzyme A + H+ in the cytosol. Glucosamine-1-phosphate N-acetyltransferase (EC 2.3.1.157), encoded by WP_004758210.1.
- N-Acetyl-D-glucosamine 1-phosphate + H+ + UTP → Diphosphate + UDP-N-acetyl-D-glucosamine in the cytosol. UDP-N-acetylglucosamine diphosphorylase (EC 2.7.7.23), encoded by WP_004758210.1.
- Phosphoenolpyruvate + UDP-N-acetyl-D-glucosamine → Phosphate + UDP-N-acetyl-3-O-(1-carboxyvinyl)-D-glucosamine in the cytosol. UDP-N-acetylglucosamine 1-carboxyvinyltransferase (EC 2.5.1.7), encoded by WP_016561031.1.
- H+ + Nicotinamide adenine dinucleotide phosphate - reduced + UDP-N-acetyl-3-O-(1-carboxyvinyl)-D-glucosamine → Nicotinamide adenine dinucleotide phosphate + UDP-N-acetylmuramate in the cytosol. UDP-N-acetylenolpyruvoylglucosamine reductase (EC 1.3.1.98), encoded by WP_004751430.1.
- L-Alanine + ATP + UDP-N-acetylmuramate → ADP + H+ + Phosphate + UDP-N-acetylmuramoyl-L-alanine in the cytosol. UDP-N-acetylmuramoyl-L-alanine synthetase (EC 6.3.2.8), encoded by WP_004758708.1.
- ATP + D-Glutamate + UDP-N-acetylmuramoyl-L-alanine → ADP + H+ + Phosphate + UDP-N-acetylmuramoyl-L-alanyl-D-glutamate in the cytosol. UDP-N-acetylmuramoyl-L-alanyl-D-glutamate synthetase (EC 6.3.2.9), encoded by WP_016560672.1.
- Meso-2,6-Diaminoheptanedioate + ATP + UDP-N-acetylmuramoyl-L-alanyl-D-glutamate → ADP + H+ + Phosphate + UDP-N-acetylmuramoyl-L-alanyl-D-gamma-glutamyl-meso-2,6-diaminopimelate in the cytosol. UDP-N-acetylmuramoyl-L-alanyl-D-glutamyl-meso-2,6-diaminopimelate synthetase (EC 6.3.2.13), encoded by WP_004770734.1.
- CTP + D-Glucose 1-phosphate + H+ ⇌ Diphosphate + CDP-glucose in the cytosol. Alpha-D-glucose cytidylyltransferase (EC 2.7.7.33), no gene assigned.
- CDP-glucose → H2O + CDP-4-dehydro-6-deoxy-D-glucose in the cytosol. CDP glucose 4 6 dehydratase (EC 4.2.1.45), no gene assigned.
- H+ + Nicotinamide adenine dinucleotide - reduced + CDP-4-dehydro-6-deoxy-D-glucose → H2O + Nicotinamide adenine dinucleotide + CDP-4-dehydro-3-6-dideoxy-D-glucose in the cytosol. CDP 4 dehydro 6 deoxyglucose reductase, no gene assigned.
- H+ + Nicotinamide adenine dinucleotide - reduced + CDP-4-dehydro-3-6-dideoxy-D-glucose → Nicotinamide adenine dinucleotide + CDP-abequose in the cytosol. CDP abequose synthase, no gene assigned.
- DTTP + D-Glucose 1-phosphate + H+ → DTDPglucose + Diphosphate in the cytosol. Glucose-1-phosphate thymidylyltransferase (EC 2.7.7.24), encoded by WP_004754191.1.
- DTDPglucose → DTDP-4-dehydro-6-deoxy-D-glucose + H2O in the cytosol. DTDPglucose 4,6-dehydratase (EC 4.2.1.46), encoded by WP_002733698.1 or WP_004754862.1 or WP_004755262.1 or WP_004755319.1.
- DTDP-4-dehydro-6-deoxy-D-glucose → DTDP-4-dehydro-6-deoxy-L-mannose in the cytosol. DTDP-4-dehydrorhamnose 3,5-epimerase (EC 5.1.3.13), encoded by WP_004754967.1.
- DTDP-4-dehydro-6-deoxy-L-mannose + H+ + Nicotinamide adenine dinucleotide phosphate - reduced → DTDP-L-rhamnose + Nicotinamide adenine dinucleotide phosphate in the cytosol. DTDP-4-dehydrorhamnose reductase (EC 1.1.1.133), encoded by WP_004777131.1 or WP_016560382.1.
- D-Glucose 1-phosphate + H+ + UTP → Diphosphate + UDPglucose in the cytosol. UTP-glucose-1-phosphate uridylyltransferase (irreversible) (EC 2.7.7.9), encoded by WP_004757590.1.
- H2O + 2 Nicotinamide adenine dinucleotide + UDPglucose → 3 H+ + 2 Nicotinamide adenine dinucleotide - reduced + UDP-D-glucuronate in the cytosol. UDPglucose 6-dehydrogenase (EC 1.1.1.22), encoded by WP_016560463.1.
- D-Fructose 6-phosphate + L-Glutamine → D-Glucosamine 6-phosphate + L-Glutamate in the cytosol. Glutamine-fructose-6-phosphate transaminase (EC 2.6.1.16), encoded by WP_004751267.1.
- D-Glucosamine 1-phosphate ⇌ D-Glucosamine 6-phosphate in the cytosol. Phosphoglucosamine mutase (EC 5.4.2.10), no gene assigned.
- D-Glutamate ⇌ L-Glutamate in the cytosol. Glutamate racemase (EC 5.1.1.3), encoded by WP_004768690.1.
- H2O + 1D-myo-Inositol 1-phosphate → Myo-Inositol + Phosphate in the cytosol. Myo-inositol 1-phosphatase (EC 3.1.3.25), encoded by WP_004754316.1.
- Acetyl-CoA + Undecaprenyl diphosphate galactose-rhamnose-mannose-abequose → Coenzyme A + Undecaprenyl diphosphate galactose-rhamnose-mannose-abequose-acetyl in the cytosol. O-antigen Acetyl-Transferase, no gene assigned.
- H2O + Undecaprenyl diphosphate → H+ + Phosphate + Undecaprenyl phosphate in the cytosol. Undecaprenyl-diphosphatase, encoded by WP_004752175.1.
- Undecaprenyl phosphate + Uridine 5''-diphospho-{beta}-4-deoxy-4-amino-L-arabinose → Undecaprenyl phosphate-4-amino-4-deoxy-L-arabinose + UDP in the cytosol. Undecaprenyl phosphate 4-amino-4-deoxy L-arabinose synthase, encoded by WP_004750398.1 or WP_004751232.1.
- H2O + Undecaprenyl diphosphate → H+ + Phosphate + Undecaprenyl phosphate in the extracellular space. Undecaprenyl-diphosphatase (periplasm), encoded by WP_004752175.1.
- GDP-D-mannose + H2O → GMP + 2 H+ + D-Mannose 1-phosphate in the cytosol. GDP-mannose phyrophosphatase (EC 3.6.1.21), no gene assigned.
- GDP + H+ + D-Mannose 1-phosphate → GDP-D-mannose + Phosphate in the cytosol. Mannose-1-phosphate guanylyltransferase (GDP) (EC 2.7.7.22), encoded by WP_004753989.1 or WP_004758405.1.

Genes: WP_004753174.1, WP_004755953.1, WP_004756466.1, WP_004763602.1, WP_004763008.1, WP_004751983.1, WP_016560804.1, WP_004758210.1, WP_004754191.1, WP_004757590.1, WP_004751267.1, WP_004768690.1, WP_004753989.1, WP_004758405.1, WP_004754316.1, WP_004752710.1, WP_004754967.1, WP_004777131.1, WP_016560382.1, WP_002733698.1, WP_004754862.1, WP_004755262.1, WP_004755319.1, WP_004770734.1, WP_016561031.1, WP_004751765.1, WP_016560672.1, WP_004758708.1, WP_004751430.1, WP_004752175.1, WP_016560463.1, WP_004761684.1, WP_004750398.1, WP_004751232.1